Organism: Solanum tuberosum
Source: MapMan bin assignment (Mercator4 v7, UniTato)

Genes assigned to this bin (3):
- Soltu.DM.11G017310
- Soltu.DM.11G017330
- Soltu.DM.11G017290

MapMan bin: Lipid metabolism > lipid trafficking > endoplasmic reticulum - organelle lipid transfer > hydrophobic tunnel-forming activities > VPS13S-type lipid transfer protein *(VPS13S)
Identifier: 5.6.3.4.2
Parent bin: Lipid metabolism > lipid trafficking > endoplasmic reticulum - organelle lipid transfer > hydrophobic tunnel-forming activities
